# Terpenoid backbone biosynthesis - Bacteroides difficilis
KEGG pathway bds00900
Organism: Bacteroides difficilis (Prokaryotes > Bacteria > Bacteroidota > Bacteroides)
Derived from the reference map by orthology, which does not show that the pathway is active here.
Only part of this genome's gene assignments is listed here.
Class: Metabolism > Metabolism of terpenoids and polyketides

[Reactions]
  4-(Cytidine 5'-diphospho)-2-C-methyl-D-erythritol => 2-Phospho-4-(cytidine 5'-diphospho)-2-C-methyl-D-erythritol. 4-(Cytidine 5'-diphospho)-2-C-methyl-D-erythritol + ATP <=> 2-Phospho-4-(cytidine 5'-diphospho)-2-C-methyl-D-erythritol + ADP (R05634, EC 2.7.1.148). Catalysed by 4-diphosphocytidyl-2-C-methyl-D-erythritol kinase: ispE (ACNOGP_13595).
